DTTP biosynthesis in Rhizopus stolonifer

Class: Pyrimidine metabolism. Proteins placed by automatic annotation (unreviewed entries).

Member: thymidylate synthase (EC 2.1.1.45). Genes: TMP1 (CU098_004281, A0A367IJ22)
  dUMP + (6R)-5,10-methylene-5,6,7,8-tetrahydrofolate = 7,8-dihydrofolate + dTMP [RHEA:12104]
